DNA replication in Corynebacterium poyangense

Class: Genetic information processing. Proteins placed by automatic annotation (unreviewed entries).

Member: ribonucleoside-diphosphate reductase (EC 1.17.4.1). Genes: nrdF (GP475_09840, A0A7H0SQS8), nrdE (GP475_09855, A0A7H0SQT1)
  a 2'-deoxyribonucleoside 5'-diphosphate + [thioredoxin]-disulfide + H2O = a ribonucleoside 5'-diphosphate + [thioredoxin]-dithiol [RHEA:23252]
